# Lipoic acid metabolism - Neisseria dentiae
KEGG pathway ndn00785
Organism: Neisseria dentiae (Prokaryotes > Bacteria > Betaproteobacteria > Neisseria)
Genes are placed on KEGG's reference pathway by orthology. The organism may not use every step.
Class: Metabolism > Metabolism of cofactors and vitamins

[Pyruvate oxidation, pyruvate => acetyl-CoA (module M00307, complete in this genome)]
1) Pyruvate + Thiamin diphosphate => 2-(alpha-Hydroxyethyl)thiamine diphosphate. Pyruvate + Thiamin diphosphate <=> 2-(alpha-Hydroxyethyl)thiamine diphosphate + CO2 (R00014, EC 1.2.4.1). Catalysed by pyruvate dehydrogenase E1 component: aceE (H3L92_07515).
2) 2-(alpha-Hydroxyethyl)thiamine diphosphate + Enzyme N6-(lipoyl)lysine <=> [Dihydrolipoyllysine-residue acetyltransferase] S-acetyldihydrolipoyllysine + Thiamin diphosphate (R03270, EC 1.2.4.1). Catalysed by pyruvate dehydrogenase E1 component: aceE.
3) [Dihydrolipoyllysine-residue acetyltransferase] S-acetyldihydrolipoyllysine => Acetyl-CoA + Enzyme N6-(dihydrolipoyl)lysine. Acetyl-CoA + Enzyme N6-(dihydrolipoyl)lysine <=> CoA + [Dihydrolipoyllysine-residue acetyltransferase] S-acetyldihydrolipoyllysine (R02569, EC 2.3.1.12). Catalysed by pyruvate dehydrogenase E2 component (dihydrolipoyllysine-residue acetyltransferase): aceF (H3L92_07510).
  Alternative to steps 1-3: Pyruvate => Acetyl-CoA. Pyruvate + CoA + NAD+ <=> Acetyl-CoA + CO2 + NADH + H+ (R00209, EC 1.2.1.104). Catalysed by pyruvate dehydrogenase E1 component: aceE; dihydrolipoyl dehydrogenase: H3L92_02095, lpdA (H3L92_05800), lpdA (H3L92_07505); pyruvate dehydrogenase E2 component (dihydrolipoyllysine-residue acetyltransferase): aceF.
4) Enzyme N6-(dihydrolipoyl)lysine <=> Enzyme N6-(lipoyl)lysine. Enzyme N6-(dihydrolipoyl)lysine + NAD+ <=> Enzyme N6-(lipoyl)lysine + NADH + H+ (R07618, EC 1.8.1.4). Catalysed by dihydrolipoyl dehydrogenase: H3L92_02095, lpdA.

[Lipoic acid biosynthesis, plants and bacteria, octanoyl-ACP => dihydrolipoyl-E2/H (module M00881, complete in this genome)]
1) Octanoyl-[acp] => [Lipoyl-carrier protein E2]-N6-octanoyl-L-lysine. Octanoyl-[acp] + Lipoyl-carrier protein E2 <=> [Lipoyl-carrier protein E2]-N6-octanoyl-L-lysine + Acyl-carrier protein (R12427, EC 2.3.1.181). Catalysed by lipoyl(octanoyl) transferase: lipB (H3L92_04500).
2) [Lipoyl-carrier protein E2]-N6-octanoyl-L-lysine => Enzyme N6-(dihydrolipoyl)lysine. [Lipoyl-carrier protein E2]-N6-octanoyl-L-lysine + [Fe-S] cluster scaffold protein carrying a [4Fe-4S]2+ cluster + 2 S-Adenosyl-L-methionine + 2 Reduced [2Fe-2S] ferredoxin + 8 H+ <=> Enzyme N6-(dihydrolipoyl)lysine + [Fe-S] cluster scaffold protein + 2 Hydrogen sulfide + 4 Fe2+ + 2 L-Methionine + 2 5'-Deoxyadenosine + 2 Oxidized [2Fe-2S] ferredoxin (R12423, EC 2.8.1.8). Catalysed by lipoyl synthase: lipA (H3L92_04490).
3) From the substrate of step 1: Octanoyl-[acp] => [Glycine cleavage system H]-N6-octanoyl-L-lysine. Octanoyl-[acp] + Glycine cleavage system H <=> [Glycine cleavage system H]-N6-octanoyl-L-lysine + Acyl-carrier protein (R12428, EC 2.3.1.181). Catalysed by lipoyl(octanoyl) transferase: lipB.
4) [Glycine cleavage system H]-N6-octanoyl-L-lysine => Dihydrolipoylprotein. [Glycine cleavage system H]-N6-octanoyl-L-lysine + [Fe-S] cluster scaffold protein carrying a [4Fe-4S]2+ cluster + 2 S-Adenosyl-L-methionine + 2 Reduced [2Fe-2S] ferredoxin + 8 H+ <=> Dihydrolipoylprotein + [Fe-S] cluster scaffold protein + 2 Hydrogen sulfide + 4 Fe2+ + 2 L-Methionine + 2 5'-Deoxyadenosine + 2 Oxidized [2Fe-2S] ferredoxin (R12424, EC 2.8.1.8). Catalysed by lipoyl synthase: lipA.

[Glycine cleavage system (module M00621, complete in this genome)]
1) Glycine + Lipoylprotein <=> [Protein]-S8-aminomethyldihydrolipoyllysine + CO2 (R03425, EC 1.4.4.2). Catalysed by glycine cleavage system P protein (glycine dehydrogenase): gcvP (H3L92_08220).
2) [Protein]-S8-aminomethyldihydrolipoyllysine + Tetrahydrofolate <=> Dihydrolipoylprotein + 5,10-Methylenetetrahydrofolate + Ammonia (R04125, EC 2.1.2.10). Catalysed by glycine cleavage system T protein (aminomethyltransferase): gcvT (H3L92_09425).
3) Dihydrolipoylprotein <=> Lipoylprotein. Dihydrolipoylprotein + NAD+ <=> Lipoylprotein + NADH + H+ (R03815, EC 1.8.1.4). Catalysed by dihydrolipoyl dehydrogenase: H3L92_02095, lpdA.
4) From the substrate of step 2: Glycine + Tetrahydrofolate => Ammonia + 5,10-Methylenetetrahydrofolate. Glycine + Tetrahydrofolate + NAD+ <=> 5,10-Methylenetetrahydrofolate + Ammonia + CO2 + NADH + H+ (R01221, EC 1.4.1.27). Catalysed by glycine cleavage system P protein (glycine dehydrogenase): gcvP; dihydrolipoyl dehydrogenase: H3L92_02095, lpdA; glycine cleavage system T protein (aminomethyltransferase): gcvT; glycine cleavage system H protein: gcvH (H3L92_09415).

[Further reactions]
  2-Oxoglutarate + Thiamin diphosphate => 3-Carboxy-1-hydroxypropyl-ThPP. 2-Oxoglutarate + Thiamin diphosphate <=> 3-Carboxy-1-hydroxypropyl-ThPP + CO2 (R00621, EC 1.2.4.2). Catalysed by 2-oxoglutarate dehydrogenase E1 component: H3L92_05815.
  3-Carboxy-1-hydroxypropyl-ThPP + Enzyme N6-(lipoyl)lysine <=> [Dihydrolipoyllysine-residue succinyltransferase] S-succinyldihydrolipoyllysine + Thiamin diphosphate (R03316, EC 1.2.4.2). Catalysed by 2-oxoglutarate dehydrogenase E1 component: H3L92_05815.
  [Dihydrolipoyllysine-residue succinyltransferase] S-glutaryldihydrolipoyllysine => Enzyme N6-(dihydrolipoyl)lysine + Glutaryl-CoA. Glutaryl-CoA + Enzyme N6-(dihydrolipoyl)lysine <=> CoA + [Dihydrolipoyllysine-residue succinyltransferase] S-glutaryldihydrolipoyllysine (R02571, EC 2.3.1.61). Catalysed by 2-oxoglutarate dehydrogenase E2 component (dihydrolipoamide succinyltransferase): odhB (H3L92_05810).
  [Dihydrolipoyllysine-residue succinyltransferase] S-succinyldihydrolipoyllysine => Succinyl-CoA + Enzyme N6-(dihydrolipoyl)lysine. Succinyl-CoA + Enzyme N6-(dihydrolipoyl)lysine <=> CoA + [Dihydrolipoyllysine-residue succinyltransferase] S-succinyldihydrolipoyllysine (R02570, EC 2.3.1.61). Catalysed by 2-oxoglutarate dehydrogenase E2 component (dihydrolipoamide succinyltransferase): odhB.

[Modules complete in this genome]
  Glycine cleavage system (M00621)
  Pyruvate oxidation, pyruvate => acetyl-CoA (M00307)
  Lipoic acid biosynthesis, plants and bacteria, octanoyl-ACP => dihydrolipoyl-E2/H (M00881)
